Protein lipoylation via endogenous pathway in Neomoorella glycerini

Class: Protein modification. Proteins placed by automatic annotation (unreviewed entries).

Sub-pathway: protein N(6)-(lipoyl)lysine from octanoyl-[acyl-carrier-protein]
Step 2 of 2: lipoyl synthase (EC 2.8.1.8). Genes: lipA2 (MGLY_02020, A0A6I5ZMU1)
  [[Fe-S] cluster scaffold protein carrying a second [4Fe-4S](2+) cluster] + N(6)-octanoyl-L-lysyl-[protein] + 2 oxidized [2Fe-2S]-[ferredoxin] + 2 S-adenosyl-L-methionine + 4 H(+) = [[Fe-S] cluster scaffold protein] + N(6)-[(R)-dihydrolipoyl]-L-lysyl-[protein] + 4 Fe(3+) + 2 hydrogen sulfide + 2 5'-deoxyadenosine + 2 L-methionine + 2 reduced [2Fe-2S]-[ferredoxin] [RHEA:16585]
